A KEGG organism pathway
Organism: Gardnerella vaginalis HMP9231 (Prokaryotes > Bacteria > Actinomycetota > Gardnerella)
The steps and any description are KEGG's general ones. This genome's genes are matched to them by orthology.

Reaction sequence 1 (genes listed for only part of it)
Step 1: Tetrahydrofolate <=> 5,10-Methylenetetrahydrofolate. Reaction R00945. No gene is listed for this step.
Step 2: 5,10-Methylenetetrahydrofolate <=> 5,10-Methenyltetrahydrofolate. 5,10-Methylenetetrahydrofolate + NADP+ <=> 5,10-Methenyltetrahydrofolate + NADPH (R01220, EC 1.5.1.5). Catalysed by methylenetetrahydrofolate dehydrogenase (NADP+) / methenyltetrahydrofolate cyclohydrolase: folD (HMPREF9231_0589).
Step 3: 5,10-Methenyltetrahydrofolate <=> 10-Formyltetrahydrofolate. 5,10-Methenyltetrahydrofolate + H2O <=> 10-Formyltetrahydrofolate + H+ (R01655, EC 3.5.4.9). Catalysed by methylenetetrahydrofolate dehydrogenase (NADP+) / methenyltetrahydrofolate cyclohydrolase: folD.
Step 4: 10-Formyltetrahydrofolate <=> Tetrahydrofolate. Tetrahydrofolate + Formate + ATP <=> ADP + Orthophosphate + 10-Formyltetrahydrofolate (R00943, EC 6.3.4.3). Catalysed by formate--tetrahydrofolate ligase: HMPREF9231_1279.

Reaction sequence 2 (genes listed for only part of it)
Step 1: L-Methionine => S-Adenosyl-L-methionine. Orthophosphate + Diphosphate + S-Adenosyl-L-methionine <=> ATP + L-Methionine + H2O (R00177, EC 2.5.1.6). Catalysed by S-adenosylmethionine synthetase: metK (HMPREF9231_0802).
Step 2: S-Adenosyl-L-methionine => S-Adenosyl-L-homocysteine. S-Adenosyl-L-methionine + DNA cytosine <=> S-Adenosyl-L-homocysteine + 5-Methylcytosine in DNA (R04858, EC 2.1.1.37). Catalysed by DNA (cytosine-5)-methyltransferase 1: dcm (HMPREF9231_1365).
Step 3: S-Adenosyl-L-homocysteine => L-Homocysteine. S-Adenosyl-L-homocysteine + H2O <=> Adenosine + L-Homocysteine (R00192, EC 3.13.2.1). Catalysed by adenosylhomocysteinase: ahcY (HMPREF9231_1173).
Step 4: L-Serine + L-Homocysteine => L-Cystathionine. Reaction R01290. No gene is listed for this step.

Further reactions
  5,10-Methylenetetrahydrofolate <=> Dihydrofolate. dUMP + 5,10-Methylenetetrahydrofolate <=> Dihydrofolate + dTMP (R02101, EC 2.1.1.45). Catalysed by thymidylate synthase: thyA (HMPREF9231_1008).
  Dihydrofolate <=> Tetrahydrofolate. Tetrahydrofolate + NAD+ <=> Dihydrofolate + NADH + H+ (R00936, EC 1.5.1.3). Catalysed by dihydrofolate reductase: folA (HMPREF9231_1007).
  Dihydrofolate <=> Tetrahydrofolate. Tetrahydrofolate + NADP+ <=> Dihydrofolate + NADPH + H+ (R00939, EC 1.5.1.3). Catalysed by dihydrofolate reductase: folA.
  5,10-Methylenetetrahydrofolate => 5-Methyltetrahydrofolate. 5-Methyltetrahydrofolate + NAD+ <=> 5,10-Methylenetetrahydrofolate + NADH + H+ (R07168, EC 1.5.1.54). Catalysed by methylenetetrahydrofolate reductase (NADH): metF (HMPREF9231_0818).
  10-Formyltetrahydrofolate <=> Tetrahydrofolate. 10-Formyltetrahydrofolate + 1-(5'-Phosphoribosyl)-5-amino-4-imidazolecarboxamide <=> Tetrahydrofolate + 1-(5'-Phosphoribosyl)-5-formamido-4-imidazolecarboxamide (R04560, EC 2.1.2.3). Catalysed by phosphoribosylaminoimidazolecarboxamide formyltransferase / IMP cyclohydrolase: HMPREF9231_0718.
  Folate => Tetrahydrofolate. Tetrahydrofolate + 2 NAD+ <=> Folate + 2 NADH + 2 H+ (R00937, EC 1.5.1.3). Catalysed by dihydrofolate reductase: folA.
  Folate => Tetrahydrofolate. Tetrahydrofolate + 2 NADP+ <=> Folate + 2 NADPH + 2 H+ (R00940, EC 1.5.1.3). Catalysed by dihydrofolate reductase: folA.
  Folate <=> Dihydrofolate. Dihydrofolate + NAD+ <=> Folate + NADH + H+ (R02235, EC 1.5.1.3). Catalysed by dihydrofolate reductase: folA.
  Folate <=> Dihydrofolate. Dihydrofolate + NADP+ <=> Folate + NADPH + H+ (R02236, EC 1.5.1.3). Catalysed by dihydrofolate reductase: folA.

This pathway is One carbon pool by folate - Gardnerella vaginalis HMP9231.
KEGG pathway gvh00670
Class: Metabolism > Metabolism of cofactors and vitamins
